Pathway: beta-Lactam resistance - Streptomyces castrisilvae
KEGG pathway scat01501
Organism: Streptomyces castrisilvae (Prokaryotes > Bacteria > Actinomycetota > Streptomyces)
Projected from a reference pathway through KEGG orthologs, so not all of it need apply to this organism.
Only part of this genome's gene assignments is listed here.
Class: Human Diseases > Drug resistance: antimicrobial

The beta-lactam antibiotics are the most widely used group of antibiotics, which exert their effect by interfering with the structural crosslinking of peptidoglycans in bacterial cell walls. Over the past decades, a rapid increase in the number of beta-lactam-resistant clinical isolates is observed. Bacterial resistance to beta-lactam antibiotics can be achieved by any of the following strategies: producing inactivating enzymes called beta-lactamases, altering the beta-lactam targets of penicillin-binding proteins (PBPs), reducing transport of beta-lactams into the periplasmic space via changes in porins, and using the mechanisms for exclusion of beta-lactams by way of efflux pumps. Resistance may result from intrinsic properties of organisms, through gene mutations, and through plasmid- and transposon-specified genes.

## Interactions and regulation (reference wiring, genes placed by orthology)
Key: -> activation, -| inhibition, => induced expression, =| repressed expression, --- binding, -+- dissociation, ..> indirect effect, -/- lost interaction, ... state change.
bla -| beta-Lactam antibiotics
beta-Lactam antibiotics -| mrdA
beta-Lactam antibiotics -> P8A18_22745 [oppD]/P8A18_22775 [oppD] (indirect effect)

## Genes
mrdA (P8A18_10100): penicillin-binding protein 2 [K05515; EC 3.4.16.4]
P8A18_22745: ABC transporter ATP-binding protein [K15583]
P8A18_22775: ABC transporter ATP-binding protein [K15583]
bla (P8A18_09640): beta-lactamase class A [K17836; EC 3.5.2.6]
